# Glycolysis / Gluconeogenesis - Aeromonas salmonicida subsp. salmonicida A449
KEGG pathway asa00010
Organism: Aeromonas salmonicida subsp. salmonicida A449 (Prokaryotes > Bacteria > other Gammaproteobacteria > Aeromonas)
The steps and any description are KEGG's general ones. This genome's genes are matched to them by orthology.
Class: Metabolism > Carbohydrate metabolism

Glycolysis is the process of converting glucose into pyruvate and generating small amounts of ATP (energy) and NADH (reducing power). It is a central pathway that produces important precursor metabolites: six-carbon compounds of glucose-6P and fructose-6P and three-carbon compounds of glycerone-P, glyceraldehyde-3P, glycerate-3P, phosphoenolpyruvate, and pyruvate. Acetyl-CoA, another important precursor metabolite, is produced by oxidative decarboxylation of pyruvate. When the enzyme genes of this pathway are examined in completely sequenced genomes, the reaction steps of three-carbon compounds from glycerone-P to pyruvate form a conserved core module, which is found in almost all organisms and which sometimes contains operon structures in bacterial genomes. Gluconeogenesis is a synthesis pathway of glucose from noncarbohydrate precursors. It is essentially a reversal of glycolysis with minor variations of alternative paths.

## Glycolysis (Embden-Meyerhof pathway), glucose => pyruvate (module M00001, complete in this genome)
1. alpha-D-Glucose => alpha-D-Glucose 6-phosphate. ATP + alpha-D-Glucose <=> ADP + alpha-D-Glucose 6-phosphate (R01786, EC 2.7.1.2). Catalysed by glucokinase: glk (ASA_1323). Alternatively: Polyphosphate + alpha-D-Glucose <=> Polyphosphate + alpha-D-Glucose 6-phosphate (R02189, EC 2.7.1.63). Catalysed by polyphosphate glucokinase: ASA_3376.
2. alpha-D-Glucose 6-phosphate <=> D-Fructose 6-phosphate (R13199, EC 5.3.1.9). Catalysed by glucose-6-phosphate isomerase: pgi (ASA_4235).
3. D-Fructose 6-phosphate => D-Fructose 1,6-bisphosphate. ATP + D-Fructose 6-phosphate <=> ADP + D-Fructose 1,6-bisphosphate (R00756, EC 2.7.1.11). Catalysed by 6-phosphofructokinase 1: pfkA (ASA_2233).
4. D-Fructose 1,6-bisphosphate <=> Glycerone phosphate + D-Glyceraldehyde 3-phosphate (R01068, EC 4.1.2.13). Catalysed by fructose-bisphosphate aldolase, class II: fbaA (ASA_3504).
5. Glycerone phosphate <=> D-Glyceraldehyde 3-phosphate. D-Glyceraldehyde 3-phosphate <=> Glycerone phosphate (R01015, EC 5.3.1.1). Catalysed by triosephosphate isomerase (TIM): tpiA (ASA_1004), tpiA (ASA_2232).
6. D-Glyceraldehyde 3-phosphate <=> 3-Phospho-D-glyceroyl phosphate. D-Glyceraldehyde 3-phosphate + Orthophosphate + NAD+ <=> 3-Phospho-D-glyceroyl phosphate + NADH + H+ (R01061, EC 1.2.1.12). Catalysed by glyceraldehyde 3-phosphate dehydrogenase (phosphorylating): gap (ASA_0759), gapA (ASA_0946).
7. 3-Phospho-D-glyceroyl phosphate <=> 3-Phospho-D-glycerate. ATP + 3-Phospho-D-glycerate <=> ADP + 3-Phospho-D-glyceroyl phosphate (R01512, EC 2.7.2.3). Catalysed by phosphoglycerate kinase: pgk (ASA_3505).
8. 3-Phospho-D-glycerate <=> 2-Phospho-D-glycerate. 2-Phospho-D-glycerate <=> 3-Phospho-D-glycerate (R01518, EC 5.4.2.12). Catalysed by 2,3-bisphosphoglycerate-independent phosphoglycerate mutase: gpmI (ASA_4104).
9. 2-Phospho-D-glycerate <=> Phosphoenolpyruvate. 2-Phospho-D-glycerate <=> Phosphoenolpyruvate + H2O (R00658, EC 4.2.1.11). Catalysed by enolase 1/2/3: eno (ASA_3475).
10. Phosphoenolpyruvate => Pyruvate. ATP + Pyruvate <=> ADP + Phosphoenolpyruvate (R00200, EC 2.7.1.40). Catalysed by pyruvate kinase: pykA (ASA_1321), pyk (ASA_2376), pyk (ASA_3074).

## Gluconeogenesis, oxaloacetate => fructose-6P (module M00003, complete in this genome)
1. Oxaloacetate => Phosphoenolpyruvate. ATP + Oxaloacetate <=> ADP + Phosphoenolpyruvate + CO2 (R00341, EC 4.1.1.49). Catalysed by phosphoenolpyruvate carboxykinase (ATP): pckA (ASA_3771).
2. Phosphoenolpyruvate <=> 2-Phospho-D-glycerate. Reaction R00658 (eno), as in step 9 of module M00001.
3. 2-Phospho-D-glycerate <=> 3-Phospho-D-glycerate. Reaction R01518 (gpmI), as in step 8 of module M00001.
4. 3-Phospho-D-glycerate <=> 3-Phospho-D-glyceroyl phosphate. Reaction R01512 (pgk), as in step 7 of module M00001.
5. 3-Phospho-D-glyceroyl phosphate <=> D-Glyceraldehyde 3-phosphate. Reaction R01061 (gap, gapA), as in step 6 of module M00001.
6. D-Glyceraldehyde 3-phosphate <=> Glycerone phosphate. Reaction R01015 (tpiA), as in step 5 of module M00001.
7. Glycerone phosphate + D-Glyceraldehyde 3-phosphate <=> D-Fructose 1,6-bisphosphate. Reaction R01068 (fbaA), as in step 4 of module M00001.
8. D-Fructose 1,6-bisphosphate => D-Fructose 6-phosphate. D-Fructose 1,6-bisphosphate + H2O <=> D-Fructose 6-phosphate + Orthophosphate (R00762, EC 3.1.3.11). Catalysed by fructose-1,6-bisphosphatase II: glpX (ASA_3880); fructose-1,6-bisphosphatase I: fbp (ASA_1880).

## Pyruvate oxidation, pyruvate => acetyl-CoA (module M00307, complete in this genome)
1. Pyruvate + Thiamin diphosphate => 2-(alpha-Hydroxyethyl)thiamine diphosphate. Pyruvate + Thiamin diphosphate <=> 2-(alpha-Hydroxyethyl)thiamine diphosphate + CO2 (R00014, EC 1.2.4.1). Catalysed by pyruvate dehydrogenase E1 component: aceE (ASA_0419).
2. 2-(alpha-Hydroxyethyl)thiamine diphosphate + Enzyme N6-(lipoyl)lysine <=> [Dihydrolipoyllysine-residue acetyltransferase] S-acetyldihydrolipoyllysine + Thiamin diphosphate (R03270, EC 1.2.4.1). Catalysed by pyruvate dehydrogenase E1 component: aceE.
3. [Dihydrolipoyllysine-residue acetyltransferase] S-acetyldihydrolipoyllysine <=> Acetyl-CoA + Enzyme N6-(dihydrolipoyl)lysine. Acetyl-CoA + Enzyme N6-(dihydrolipoyl)lysine <=> CoA + [Dihydrolipoyllysine-residue acetyltransferase] S-acetyldihydrolipoyllysine (R02569, EC 2.3.1.12). Catalysed by pyruvate dehydrogenase E2 component (dihydrolipoyllysine-residue acetyltransferase): aceF (ASA_0420).
Alternative to steps 1-3: Pyruvate => Acetyl-CoA. Pyruvate + CoA + NAD+ <=> Acetyl-CoA + CO2 + NADH + H+ (R00209, EC 1.2.1.104). Catalysed by pyruvate dehydrogenase E1 component: aceE; dihydrolipoyl dehydrogenase: lpdA (ASA_0421); pyruvate dehydrogenase E2 component (dihydrolipoyllysine-residue acetyltransferase): aceF. Alternatively: 2 Reduced ferredoxin + Acetyl-CoA + CO2 + 2 H+ <=> 2 Oxidized ferredoxin + Pyruvate + CoA (R01196, EC 1.2.7.1). Catalysed by pyruvate-ferredoxin/flavodoxin oxidoreductase: ASA_1140. Alternatively: Pyruvate + CoA + Oxidized flavodoxin <=> Acetyl-CoA + CO2 + Reduced flavodoxin (R10866, EC 1.2.8.1). Catalysed by pyruvate-ferredoxin/flavodoxin oxidoreductase: ASA_1140.
4. Enzyme N6-(dihydrolipoyl)lysine <=> Enzyme N6-(lipoyl)lysine. Enzyme N6-(dihydrolipoyl)lysine + NAD+ <=> Enzyme N6-(lipoyl)lysine + NADH + H+ (R07618, EC 1.8.1.4). Catalysed by dihydrolipoyl dehydrogenase: lpdA.

## Further reactions
alpha-D-Glucose <=> beta-D-Glucose (R01602, EC 5.1.3.3). Catalysed by aldose 1-epimerase: galM (ASA_0208).
beta-D-Glucose => beta-D-Glucose 6-phosphate. ATP + beta-D-Glucose <=> ADP + beta-D-Glucose 6-phosphate (R01600, EC 2.7.1.2). Catalysed by glucokinase: glk.
beta-D-Glucose => beta-D-Glucose 6-phosphate. Polyphosphate + beta-D-Glucose <=> Polyphosphate + beta-D-Glucose 6-phosphate (R02187, EC 2.7.1.63). Catalysed by polyphosphate glucokinase: ASA_3376.
alpha-D-Glucose 6-phosphate <=> beta-D-Glucose 6-phosphate (R02739, EC 5.1.3.15, 5.3.1.9). Catalysed by glucose-6-phosphate 1-epimerase: ASA_0758; glucose-6-phosphate isomerase: pgi.
alpha-D-Glucose 6-phosphate <=> beta-D-Fructose 6-phosphate (R02740, EC 5.3.1.9). Catalysed by glucose-6-phosphate isomerase: pgi.
Pyruvate <=> Phosphoenolpyruvate. ATP + Pyruvate + H2O <=> AMP + Phosphoenolpyruvate + Orthophosphate (R00199, EC 2.7.9.2). Catalysed by pyruvate, water dikinase: ppsA (ASA_2544).
Acetate => Acetyl-CoA. ATP + Acetate + CoA <=> AMP + Diphosphate + Acetyl-CoA (R00235, EC 6.2.1.1). Catalysed by acetyl-CoA synthetase: acsA (ASA_0967).
Ethanol <=> Acetaldehyde. Ethanol + NAD+ <=> Acetaldehyde + NADH + H+ (R00754, EC 1.1.1.1). Catalysed by S-(hydroxymethyl)glutathione dehydrogenase / alcohol dehydrogenase: adhC (ASA_4180); acetaldehyde dehydrogenase / alcohol dehydrogenase: adhE (ASA_1695); alcohol dehydrogenase: ASA_2902.
D-Glucose 1-phosphate <=> alpha-D-Glucose 6-phosphate (R00959, EC 5.4.2.2). Catalysed by phosphoglucomutase: pgm (ASA_2817).
D-Glucose => alpha-D-Glucose 6-phosphate. Protein N(pi)-phospho-L-histidine + D-Glucose <=> Protein histidine + alpha-D-Glucose 6-phosphate (R02738, EC 2.7.1.199). Catalysed by sugar PTS system EIIA component: crr (ASA_3062); glucose PTS system EIICB or EIICBA component: ptsG (ASA_3166); maltose/glucose PTS system EIICB component: malX (ASA_2951).
Salicin => Salicin 6-phosphate. Protein N(pi)-phospho-L-histidine + Salicin <=> Protein histidine + Salicin 6-phosphate (R04394, EC 2.7.1.-). Catalysed by sugar PTS system EIIA component: crr.
Salicin 6-phosphate => beta-D-Glucose 6-phosphate. Salicin 6-phosphate + H2O <=> Salicyl alcohol + beta-D-Glucose 6-phosphate (R05134, EC 3.2.1.86). Catalysed by 6-phospho-beta-glucosidase: ASA_0478.
Arbutin => Arbutin 6-phosphate. Protein N(pi)-phospho-L-histidine + Arbutin <=> Protein histidine + Arbutin 6-phosphate (R05132, EC 2.7.1.-). Catalysed by sugar PTS system EIIA component: crr.
Arbutin 6-phosphate => beta-D-Glucose 6-phosphate. Arbutin 6-phosphate + H2O <=> Hydroquinone + beta-D-Glucose 6-phosphate (R05133, EC 3.2.1.86). Catalysed by 6-phospho-beta-glucosidase: ASA_0478.

## Modules complete in this genome
Glycolysis, core module involving three-carbon compounds (M00002)
Gluconeogenesis, oxaloacetate => fructose-6P (M00003)
Glycolysis (Embden-Meyerhof pathway), glucose => pyruvate (M00001)
Pyruvate oxidation, pyruvate => acetyl-CoA (M00307)
